Selenocysteinyl-tRNA(Sec) biosynthesis in Fusobacterium polymorphum

Class: Aminoacyl-tRNA biosynthesis. Proteins placed by automatic annotation (unreviewed entries).

Sub-pathway: L-seryl-tRNA(Sec) from L-serine and tRNA(Sec)
Step 1 of 1: serine--tRNA ligase (EC 6.1.1.11). Genes: serS (CBG50_11780, A0A1Z3CLW0)
  tRNA(Sec) + L-serine + ATP = L-seryl-tRNA(Sec) + AMP + diphosphate + H(+) [RHEA:42580]
  tRNA(Ser) + L-serine + ATP = L-seryl-tRNA(Ser) + AMP + diphosphate + H(+) [RHEA:12292]
